One subsystem of EMBL GEMs Tindallia californiensis APO, a genome-scale metabolic model of Tindallia californiensis APO: 12 reactions and 12 genes.
The model file names no subsystems; reactions are grouped by the subsystem or pathway that their identifiers have in BiGG, VMH, KEGG or MetaCyc, so a group may be only a fragment of its pathway.

- N2-Acetyl-L-ornithine + H2O => Acetate + L Ornithine in the cytosol. Acetylornithine deacetylase (EC 3.5.1.14, 3.5.1.16), encoded by WP_093312741.1.
- H2O + N6 Acetyl LL 2 6 diaminopimelate <=> LL-2,6-Diaminoheptanedioate + Acetate in the cytosol. N6 acetyl LL 2 6 diaminoheptanedioate amidohydrolase, encoded by WP_093310819.1.
- N2-Acetyl-L-ornithine + L-Glutamate <=> N-Acetyl-L-glutamate + L Ornithine in the cytosol. Ornithine transacetylase (EC 2.3.1.35), encoded by WP_093309916.1.
- Acetyl-CoA + H2O + 2,3,4,5-Tetrahydrodipicolinate => CoA + N Acetyl L 2 amino 6 oxopimelate in the cytosol. Tetrahydrodipicolinate acetyltransferase (EC 2.3.1.-, 2.3.1.89), encoded by WP_093309892.1.
- L-Glutamate + N Acetyl L 2 amino 6 oxopimelate => 2-Oxoglutarate + N6 Acetyl LL 2 6 diaminopimelate in the cytosol. Acetyl L L diaminopimelate aminotransferase, encoded by WP_093314852.1.
- L-Arginine + H2O => Urea + L Ornithine in the cytosol. Arginase (EC 3.5.3.1), encoded by WP_093311275.1.
- (R)-2,3-Dihydroxy-3-methylpentanoate => H2O + R 2 Oxo 3 methylpentanoate in the cytosol. Dihydroxy acid dehydratase  2 3 dihydroxy 3 methylpentanoate, encoded by WP_093314683.1.
- H2O + L-Isoleucine + NAD+ <=> H+ + NADH + Ammonium + R 2 Oxo 3 methylpentanoate in the cytosol. Isoleucine dehydrogenase (EC 1.4.1.20, 1.4.1.9), no gene assigned.
- L-Glutamine + 5-[(5-phospho-1-deoxyribulos-1-ylamino)methylideneamino]-1-(5-phosphoribosyl)imidazole-4-carboxamide => 5-Amino-1-(5-Phospho-D-ribosyl)imidazole-4-carboxamide + D-erythro-1-(Imidazol-4-yl)glycerol 3-phosphate + L-Glutamate + 2 H+ in the cytosol. Imidazole glycerol 3 phosphate synthase (EC 2.4.2.-, 4.1.3.-, 4.3.2.), encoded by WP_093312714.1.
- L-Glutamate + 3-(Imidazol-4-yl)-2-oxopropyl phosphate => 2-Oxoglutarate + H+ + L-Histidinol phosphate in the cytosol. Histidinol phosphate transaminase (EC 2.6.1.9), encoded by WP_093312709.1 or WP_093312711.1.
- H2O + 4-Imidazolone-5-propanoate => N-Formimidoyl-L-glutamate in the cytosol. Imidazolonepropionase (EC 3.5.2, 3.5.2.7), encoded by WP_093312644.1.
- H+ + H2O + 1-(5-Phosphoribosyl)-AMP => 1-(5-Phosphoribosyl)-5-[(5-phosphoribosylamino)methylideneamino]imidazole-4-carboxamide in the cytosol. Phosphoribosyl AMP cyclohydrolase (EC 3.5.4.19), encoded by WP_093312715.1.

Subsystem: Amino acids and related molecules